A KEGG organism pathway
Organism: Archaeoglobus fulgidus DSM 8774 (Prokaryotes > Archaea > Methanobacteriota > Archaeoglobus)
Genes are placed on KEGG's reference pathway by orthology. The organism may not use every step.

Genes
- AFULGI_00022360: 26S proteasome subunit P45 family [K03420]
- AFULGI_00004980: proteasome endopeptidase complex, archaeal, alpha subunit [K03432; EC 3.4.25.1]
- AFULGI_00004890: proteasome endopeptidase complex, archaeal, beta subunit [K03433; EC 3.4.25.1]

This pathway is Proteasome - Archaeoglobus fulgidus DSM 8774.
KEGG pathway afg03050
Class: Genetic Information Processing > Folding, sorting and degradation
